# Photosynthesis

Organism: Manihot esculenta
Source: MapMan bin assignment (MapMan store resource 540)

Photosynthesis > photophosphorylation (270):
petG, LOC110629004, LOC110602173, LOC110600244, LOC110609949, LOC110617485, LOC110600885, LOC110604760, LOC110627458, LOC110602811, ndhK, manes.08g150200, LOC110617705, manes.s074100, LOC110621413, LOC110601134, atpB, LOC110627425, LOC110600899, psbA, LOC110609302, manes.11g005200, LOC110616954, LOC110614558, psaA,
LOC110613111, LOC110625851, LOC110609875, LOC110619105, atpI, LOC110600645, LOC110606523, ndhJ, LOC110623027, LOC110630127, atpH, LOC110616867, manes.06g090800, LOC110618106, LOC110614201, LOC110600730, ndhD, LOC110613383, LOC110609806, LOC110620468, LOC110615468, LOC110606983, LOC110612814, LOC110605286, LOC110630259,
LOC110614969, psaB, LOC110602850, LOC110601919, LOC110615660, LOC110630126, LOC110624037, LOC110619861, LOC110617738, manes.07g109700, LOC110602979, LOC110610748, LOC110610818, psbM, LOC110614891, LOC110608486, LOC110600170, LOC110629140, LOC110630388, LOC110626774, LOC110623857, LOC110604281, ccsA, LOC110631184, LOC110613735,
LOC110599809, LOC110626638, ndhC, ycf3, LOC110611322, LOC110627432, LOC110606958, LOC110609878, psbE, LOC110600603, LOC110610768, LOC110631099, LOC110621806, LOC110626489, LOC110623051, LOC110601812, atpA, LOC110615644, LOC110614639, p0cc91, LOC110627296, LOC110616591, LOC110603000, petD, psbF,
LOC110611824, LOC110612452, LOC110623028, LOC110609525, LOC110622023, LOC110616271, LOC110626804, LOC110601053, LOC110625192, LOC110601232, LOC110630492, LOC110616326, LOC110599887, ndhH, petL, LOC110627928, LOC110630289, LOC110631119, petB, psbL, LOC110622445, LOC110626767, LOC110603169, LOC110628333, cemA,
LOC110612311, psaI, LOC110628111, manes.07g016300, LOC110629470, LOC110626633, LOC110622293, LOC110619084, LOC110609546, psbB, LOC110601320, LOC110625943, psbD, LOC110608221, LOC110605576, LOC110600856, LOC110600754, ndhG, LOC110602986, ndhE, petN, LOC110614863, LOC110626546, LOC110614706, LOC110600415,
LOC110627267, LOC110628562, LOC110626438, LOC110624982, ycf4, LOC110610507, LOC122721392, LOC110618614, LOC110622852, LOC110618702, manes.12g091700, manes.s080400, LOC110617508, ndhI, manes.13g080900, LOC110609155, LOC110618087, LOC110627725, manes.13g080600, LOC110606578, LOC110601321, manes.09g157000, LOC110629088, LOC110627381, LOC110623565,
LOC110630906, LOC110606544, atpE, LOC110625775, LOC110621643, LOC110617228, LOC110600408, LOC110609518, ndhF, LOC110624715, LOC110618446, LOC110611727, LOC110627478, psbZ, LOC110615973, manes.07g111600, LOC110616773, psaC, LOC110615695, LOC110602112, LOC110602187, LOC110620850, atpF, LOC110620838, LOC110605195,
LOC110609589, LOC110610353, LOC110600717, LOC110606517, LOC110617844, psaJ, manes.07g086000, LOC110606764, manes.12g100800, LOC110620797, LOC110611276, LOC110600103, LOC110618088, LOC110603651, LOC110606973, LOC110601001, LOC110629010, ndhA, psbJ, LOC110618263, LOC110627187, LOC110612773, LOC110629419, LOC110601083, LOC110611762,
psbN, LOC110624875, LOC110621655, psbT, LOC110628291, LOC110610552, LOC110629053, LOC110606608, LOC110602416, LOC110609980, LOC110621289, LOC110617389, LOC110611809, LOC110608453, psbC, LOC110603948, LOC110601516, psbI, LOC110599739, LOC110610383, manes.09g093900, LOC110625170, LOC110601760, LOC110622012, LOC110622823,
LOC110604448, LOC110629935, LOC110606039, LOC110614566, LOC110601256, LOC110618606, psbK, LOC110620841, LOC110601879, LOC110610792, LOC110604061, manes.05g065700, LOC110605764, psbH, LOC110603001, LOC110610088, p0cc90, LOC110627110, petA, LOC110614913

Photosynthesis > calvin cycle (55):
LOC110630956, manes.18g052700, LOC110619433, LOC110603964, LOC110623406, LOC110610410, LOC110619191, LOC110630906, LOC110626489, LOC110612823, LOC110630697, rbcL, LOC110609031, LOC110627565, LOC110630527, LOC110618002, LOC110599681, LOC110625501, LOC110624846, LOC110602851, LOC110616814, LOC110605320, LOC110607108, LOC110618154, LOC110611762,
LOC110600040, LOC110617688, LOC110625317, LOC110631268, LOC110622951, LOC110614436, manes.s031800, LOC110616054, LOC110624738, LOC110614488, LOC110619296, manes.s086100, LOC110601812, LOC110613869, LOC110620672, LOC110602654, LOC110614085, LOC110620092, LOC110623872, LOC110630865, LOC110617465, LOC110623437, LOC110614555, manes.s113700, LOC110626980,
RBCS, LOC110615648, LOC110625766, LOC110617675, LOC110623168

Photosynthesis > photorespiration (33):
- LOC110601243 (glycine cleavage system H protein, mitochondrial)
- LOC110614991 (glyoxylate/hydroxypyruvate reductase HPR3)
- LOC110619493 (serine hydroxymethyltransferase 7)
- LOC110614547 (glyoxylate/hydroxypyruvate reductase HPR3)
- LOC110629550 (glutamate--glyoxylate aminotransferase 2)
- LOC110602559 (serine hydroxymethyltransferase 4)
- manes.02g029500
- LOC110612768 (glyoxylate/hydroxypyruvate/pyruvate reductase 2KGR)
- LOC110604412 ((S)-2-hydroxy-acid oxidase GLO1)
- LOC110609356 (serine--glyoxylate aminotransferase)
- LOC110612238 (dihydrolipoyl dehydrogenase 1, mitochondrial)
- LOC110628494 (serine hydroxymethyltransferase, mitochondrial)
- LOC110618689 (glycine cleavage system H protein 2, mitochondrial)
- LOC110605214 (aminomethyltransferase, mitochondrial)
- LOC110604177 (glycine dehydrogenase (decarboxylating), mitochondrial)
- LOC110600432 (serine--glyoxylate aminotransferase)
- LOC110614212 (glycerate dehydrogenase)
- LOC110600955 (peroxisomal (S)-2-hydroxy-acid oxidase)
- LOC110606415 (serine hydroxymethyltransferase, mitochondrial)
- LOC110630137 (serine hydroxymethyltransferase, mitochondrial)
- LOC110601861 (serine hydroxymethyltransferase 4)
- LOC110604068 (serine hydroxymethyltransferase 3, chloroplastic)
- LOC110610302 (serine hydroxymethyltransferase 4)
- LOC110604493 (plastidal glycolate/glycerate translocator 1, chloroplastic)
- LOC110612770 (hydroxyphenylpyruvate reductase)
- LOC110620203 (phosphoglycolate phosphatase 2)
- LOC110614536 (glyoxylate/hydroxypyruvate reductase HPR3)
- LOC110628293 (glyoxylate/hydroxypyruvate reductase HPR3)
- LOC110612515 (D-glycerate 3-kinase, chloroplastic)
- LOC110626169 (glyoxylate/hydroxypyruvate/pyruvate reductase 2KGR)
- manes.13g001100
- LOC110607048 (serine hydroxymethyltransferase 7)
- LOC110627295 (glutamate--glyoxylate aminotransferase 2)

Photosynthesis > CAM/C4 photosynthesis (14):
- LOC110600619 (phosphoenolpyruvate carboxylase 4)
- LOC110601178 (phosphoenolpyruvate carboxylase)
- LOC110601852 (malate dehydrogenase)
- LOC110602372 (phosphoenolpyruvate carboxylase kinase 1)
- LOC110609524 (phosphoenolpyruvate carboxylase 2)
- LOC110610696 (phosphoenolpyruvate carboxylase kinase 1)
- LOC110612281 (malate dehydrogenase, cytoplasmic)
- LOC110612300 (phosphoenolpyruvate carboxylase)
- LOC110616095 (malate dehydrogenase)
- LOC110616328 (malate dehydrogenase, cytoplasmic)
- LOC110616611 (phosphoenolpyruvate carboxylase 4)
- LOC110620116 (phosphoenolpyruvate carboxylase kinase 2)
- LOC110622435 (phosphoenolpyruvate carboxylase kinase 2)
- LOC110629152 (malate dehydrogenase, cytoplasmic)

Photosynthesis > carbon dioxide-bicarbonate interconversion (18):
LOC110622675, LOC110629094, LOC110604482, manes.09g062500, LOC110623433, LOC110627451, LOC110602317, LOC110623630, manes.09g062600, LOC122725059, LOC110620750, LOC110625186, LOC110600001, LOC110618405, LOC122725152, LOC110622678, LOC110613635, LOC110605816

Identifier: 1
Child terms with annotated genes: Photosynthesis > photophosphorylation (270); Photosynthesis > calvin cycle (55); Photosynthesis > photorespiration (33); Photosynthesis > CAM/C4 photosynthesis (14); Photosynthesis > carbon dioxide-bicarbonate interconversion (18)
